AGORA2 Yersinia bercovieri ATCC 43970: Arginine and proline metabolism
Organism: Yersinia bercovieri ATCC 43970
34 reactions and 39 genes.

- 1-Pyrroline-4-hydroxy-2-carboxylate + H2O + H+ <=> 2,5-Dioxopentanoate + Ammonium in the cytosol. 1-Pyrroline-4-hydroxy-2-carboxylate aminohydrolase (decyclizing) (EC 3.5.4.22), encoded by g.1013.peg.2174. MetaNetX MNXR93752.
- 5-Deoxyadenosine + H2O => 5-deoxyribose + Adenine in the cytosol. 5-deoxyadenosine nuclosidase, no gene assigned.
- N(2)-acetyl-L-ornithine + Carbamoyl phosphate => N-Acetyl-L-citrulline + phosphate in the cytosol. N-acetylornithine carbamoyltransferase (EC 2.1.3.9), encoded by 349968.3.peg.3432. MetaNetX MNXR8742.
- trans-Aconitate + S-Adenosyl-L-methionine => E-3-carboxy-2-pentenedioate 6-methyl ester + S-Adenosyl-L-homocysteine in the cytosol. Trans-aconitate methyltransferase (EC 2.1.1.144), encoded by g.1013.peg.637. MetaNetX MNXR441.
- N(2)-acetyl-L-ornithine + 2-Oxoglutarate <=> 2-acetamido-5-oxopentanoate + L-glutamate in the cytosol. acetylornithine transaminase (EC 2.6.1.11), encoded by 349968.5.3382_7.peg. MetaNetX MNXR30610.
- ATP + L-glutamate => ADP + L-Glutamate 5-phosphate in the cytosol. glutamate 5-kinase (EC 2.7.2.11), encoded by 349968.5.2021.peg. MetaNetX MNXR32778.
- N(2)-acetyl-L-ornithine + L-glutamate <=> N-acetyl-L-glutamate(2-) + Ornithine in the cytosol. ornithine transacetylase (EC 2.3.1.35), encoded by 349968.5.3383_17.peg. MetaNetX MNXR32051.
- Ornithine + Succinate => H2O + N2-Succinyl-L-ornithine in the cytosol. putative succinylornthine synthesis (hypothetical reaction), no gene assigned.
- 2-Oxoglutarate + N2-Succinyl-L-ornithine => L-glutamate + N2-Succinyl-L-glutamate 5-semialdehyde in the cytosol. Succinylornithine transaminase (EC 2.6.1.81), encoded by g.1013.peg.3560. MetaNetX MNXR32423.
- H2O + NAD+ + N2-Succinyl-L-glutamate 5-semialdehyde => 2 H+ + NADH + N2-Succinyl-L-glutamate in the cytosol. Succinylglutamic semialdehyde dehydrogenase (EC 1.2.1.71), encoded by g.1013.peg.3252. MetaNetX MNXR4831.
- H2O + N2-Succinyl-L-glutamate => L-glutamate + Succinate in the cytosol. Succinylglutamate desuccinylase (EC 3.5.1.96), encoded by g.1013.peg.3190 or g.1013.peg.3190. MetaNetX MNXR32394.
- S-Adenosyl-L-methionine + H+ <=> S-Adenosylmethioninamine + CO2 in the cytosol. Adenosylmethionine Decarboxylase (EC 4.1.1.50), encoded by g.1013.peg.1003. MetaNetX MNXR484.
- Allophanate + H2O + 3 H+ => 2 CO2 + 2 Ammonium in the cytosol. allophanate hydrolase (EC 3.5.1.54), encoded by g.1013.peg.2613 and g.1013.peg.2688. MetaNetX MNXR81667.
- L-arginine + H2O => L-citrulline + Ammonium in the cytosol. Arginine deiminase (EC 3.5.3.6), encoded by g.1013.peg.945 or g.1013.peg.945. MetaNetX MNXR81722.
- L-arginine + H+ => agmatinium(2+) + CO2 in the cytosol. arginine decarboxylase (EC 4.1.1.19), encoded by g.1013.peg.566 or g.1013.peg.2209. MetaNetX MNXR778.
- agmatinium(2+) + H2O => N-Carbamoylputrescine + Ammonium in the cytosol. Agmantine deiminase (EC 3.5.3.12), encoded by g.1013.peg.3424. MetaNetX MNXR81576.
- L-arginine + Succinyl-CoA => CoA + H+ + N2-Succinyl-L-arginine in the cytosol. Arginine succinyltransferase (EC 2.3.1.109), encoded by g.1013.peg.3453. MetaNetX MNXR879.
- 2 H2O + 2 H+ + N2-Succinyl-L-arginine => CO2 + 2 Ammonium + N2-Succinyl-L-ornithine in the cytosol. Succinylarginine dihydrolase (EC 2.6.1.69), encoded by g.1013.peg.3561 or g.1013.peg.945. MetaNetX MNXR84149.
- 2-Oxoglutarate + erythro-4-hydroxy-L-glutamate(1-) => 4-hydroxy-2-oxoglutarate(2-) + L-glutamate in the cytosol. L-Erythro-4-Hydroxyglutamate:2-Oxoglutarate Aminotransferase (EC 2.6.1.1), encoded by g.1013.peg.1183 or g.1013.peg.2592. MetaNetX MNXR33771.
- 4-hydroxy-2-oxoglutarate(2-) <=> glyoxylate + Pyruvate in the cytosol. 2-dehydro-3-deoxy-phosphogluconate aldolase (EC 4.1.2.14), encoded by (g.1013.peg.3077 and g.1013.peg.3077) or g.1013.peg.3077. MetaNetX MNXR1487.
- gamma-glutamyl-gamma-butyraldehyde + H2O + NADP+ <=> gamma-glutamyl-gamma aminobutyric acid + 2 H+ + NADPH in the cytosol. gamma-glutamyl-gamma aminobutyric acid dehydrogenase (EC 1.2.1.-), encoded by g.1013.peg.472. MetaNetX MNXR2598.
- gamma-glutamyl-gamma-butyraldehyde + H2O + NAD+ <=> gamma-glutamyl-gamma aminobutyric acid + 2 H+ + NADH in the cytosol. Gamma-glutamyl-gamma aminobutyric acid dehydrogenase, NAD (EC 1.2.1.-), encoded by g.1013.peg.472. MetaNetX MNXR85589.
- 5-Methylthioadenosine + H2O => 5-Methylthio-D-ribose + Adenine in the cytosol. methylthioadenosine nucleosidase (EC 3.2.2.16), encoded by g.1013.peg.2232 and g.1013.peg.2232. MetaNetX MNXR3638.
- 5-Methylthio-D-ribose + ATP => 5-Methylthio-5-deoxy-D-ribose 1-phosphate + ADP + H+ in the cytosol. 5-methylthioribose kinase (EC 2.7.1.100), encoded by g.1013.peg.2319. MetaNetX MNXR3651.
- 5-Methylthio-5-deoxy-D-ribose 1-phosphate <=> 5-Methylthio-5-deoxy-D-ribulose 1-phosphate in the cytosol. 5-Methylthioribose-1-Phosphate Isomerase (EC 5.3.1.23), encoded by g.1013.peg.2285. Rhea 19992; KEGG R04420; MetaNetX MNXR101759.
- 5-Methylthio-5-deoxy-D-ribulose 1-phosphate => 2,3-diketo-5-methylthio-1-phosphopentane + H2O in the cytosol. 5-Methylthio-5-Deoxy-D-Ribulose 1-Phosphate Dehydratase (EC 4.2.1.109), encoded by g.1013.peg.2904 or g.1013.peg.2607. Rhea 15552; KEGG R07392; MetaNetX MNXR101445.
- NADP+ + L-proline <=> 1-Pyrroline-5-carboxylate + 2 H+ + NADPH in the cytosol. L-ProlineNADP+ 5-oxidoreductase (EC 1.5.1.2), encoded by 349968.3.peg.3556. MetaNetX MNXR7299.
- NAD+ + L-proline => 1-Pyrroline-5-carboxylate + 2 H+ + NADH in the cytosol. L-ProlineNAD+ 5-Oxidoreductase (EC 1.5.1.2, 1.5.99.8), encoded by g.1013.peg.2153. Rhea 14108; KEGG R01248; MetaNetX MNXR102303.
- FAD + L-proline => 1-Pyrroline-5-carboxylate + FADH2 + H+ in the cytosol. Proline Dehydrogenase (EC 1.5.-.-, 1.5.99.8), encoded by g.1013.peg.1576. KEGG R10507; MetaNetX MNXR103187.
- trans-4-hydroxy-L-proline + FAD <=> L-1-Pyrroline-3-hydroxy-5-carboxylate + FADH2 + H+ in the cytosol. Proline dehydrogenase (trans-4-Hydroxy-L-proline) (EC 1.5.99.8), encoded by g.1013.peg.1576. MetaNetX MNXR85051.
- Acetyl-CoA + Spermidine => N(1)-acetylspermidinium(2+) + CoA + H+ in the cytosol. Spermidine acetyltransferase (EC 2.3.1.57), encoded by g.1013.peg.3836. MetaNetX MNXR104491.
- Acetyl-CoA + Spermidine => CoA + H+ + N(8)-acetylspermidinium(2+) in the cytosol. Spermidine acetyltransferase (N8) (EC 2.3.1.57, 2.6.1.29), encoded by g.1013.peg.3836. MetaNetX MNXR104492.
- H2O + N-succinyl-L-citrulline => L-citrulline + H+ + Succinate in the cytosol. N-succinyl-L-citrulline desuccinylase (spontaneous), no gene assigned.
- H2O + 2 H+ + Urea => CO2 + 2 Ammonium in the cytosol. urease (EC 3.5.1.5), encoded by (g.1013.peg.1733 and g.1013.peg.1778 and g.1013.peg.1445) or (g.1013.peg.1239 and g.1013.peg.1859 and g.1013.peg.1553 and g.1013.peg.1368) or g.1013.peg.3541. MetaNetX MNXR84402.

Genes: g.1013.peg.2174, 349968.3.peg.3432, g.1013.peg.637, 349968.5.3382_7.peg, g.1013.peg.1003, g.1013.peg.3424, g.1013.peg.2613, g.1013.peg.2688, g.1013.peg.945, g.1013.peg.566, g.1013.peg.2209, g.1013.peg.3453, g.1013.peg.3077, g.1013.peg.1183, g.1013.peg.2592, g.1013.peg.472, 349968.5.2021.peg, g.1013.peg.2904, g.1013.peg.2607, g.1013.peg.2232, g.1013.peg.2285, g.1013.peg.2319, 349968.5.3383_17.peg, 349968.3.peg.3556, g.1013.peg.2153, g.1013.peg.1576, g.1013.peg.3561, g.1013.peg.3190, g.1013.peg.3252, g.1013.peg.3560, g.1013.peg.3836, g.1013.peg.1733, g.1013.peg.1778, g.1013.peg.1445, g.1013.peg.1239, g.1013.peg.1859, g.1013.peg.1553, g.1013.peg.1368, g.1013.peg.3541